One subsystem of EMBL GEMs Carnobacterium mobile DSM 4848 MT37L, a genome-scale metabolic model of Carnobacterium mobile DSM 4848 MT37L: 5 reactions and 8 genes.
The model file names no subsystems; reactions are grouped by the subsystem or pathway that their identifiers have in BiGG, VMH, KEGG or MetaCyc, so a group may be only a fragment of its pathway.

1. Methylglyoxal synthase, EC 4.2.3.3
   Dihydroxyacetone phosphate → Methylglyoxal + Phosphate  (cytosol)
   Genes: WP_035030404.1 or WP_084683616.1 (can also be spontaneous)

2. Aldose reductase (methylglyoxal), EC 1.1.1.-
   H+ + Methylglyoxal + Nicotinamide adenine dinucleotide phosphate - reduced → Acetol + Nicotinamide adenine dinucleotide phosphate  (cytosol)
   Genes: WP_035031403.1 or WP_035032130.1

3. L-Lactaldehyde:NADP+ 1-oxidoreductase, EC 1.2.1.49
   H+ + Methylglyoxal + Nicotinamide adenine dinucleotide phosphate - reduced → L-Lactaldehyde + Nicotinamide adenine dinucleotide phosphate  (cytosol)

4. Lactoylglutathione lyase, EC 4.4.1.5
   Reduced glutathione + Methylglyoxal → (R)-S-Lactoylglutathione  (cytosol)
   Genes: WP_035032133.1 or WP_035032136.1

5. Hydroxyacylglutathione hydrolase, EC 3.1.2.6
   H2O + (R)-S-Lactoylglutathione → Reduced glutathione + H+ + D-Lactate  (cytosol)
   Genes: WP_035030786.1 or WP_035031836.1

Genes: WP_035031403.1, WP_035032130.1, WP_035030786.1, WP_035031836.1, WP_035032133.1, WP_035032136.1, WP_035030404.1, WP_084683616.1

Subsystem: Methylglyoxal Metabolism